Gut microbiome atlas model msp_0945: Folate biosynthesis
Organism: unclassified Coprococcus (metagenomic species pangenome msp_0945)
12 reactions.
The model file names no subsystems; reactions are grouped by the subsystem or pathway that their identifiers have in BiGG, VMH, KEGG or MetaCyc, so a group may be only a fragment of its pathway.

1. GTP 7,8-8,9-dihydrolase (rxn00302), EC 3.5.4.16
   H2O + GTP → Formamidopyrimidine nucleoside triphosphate  (cytosol)

2. Formamidopyrimidine nucleoside triphosphate 7,8-8,9-dihydrolase (rxn03419), EC 3.5.4.16
   H2O + Formamidopyrimidine nucleoside triphosphate ⇌ Formate + H+ + 2,5-Diaminopyrimidine nucleoside triphosphate  (cytosol)

3. GTP 7,8-8,9-dihydrolase (rxn03421), EC 3.5.4.16, 6.-.-.-
   2,5-Diaminopyrimidine nucleoside triphosphate ⇌ 2,5-Diamino-6-(5'-triphosphoryl-3',4'-trihydroxy-2'-oxopentyl)- amino-4-oxopyrimidine  (cytosol)

4. 2-Amino-4-hydroxy-6-(erythro-1,2,3-trihydroxypropyl) (rxn03174), EC 3.5.4.16
   2,5-Diamino-6-(5'-triphosphoryl-3',4'-trihydroxy-2'-oxopentyl)- amino-4-oxopyrimidine → H2O + 7,8-Dihydroneopterin 3'-triphosphate  (cytosol)

5. 2-Amino-4-hydroxy-6-(erythro-1,2,3-trihydroxypropyl) (rxn02986), EC 4.2.3.12
   7,8-Dihydroneopterin 3'-triphosphate ⇌ H+ + Triphosphate + 6-Pyruvoyltetrahydropterin  (cytosol)

6. 2-Amino-4-hydroxy-6-(erythro-1,2,3-trihydroxypropyl) (rxn03167), EC 3.1.3.1
   3 H2O + 7,8-Dihydroneopterin 3'-triphosphate → 3 Phosphate + 3 H+ + Dihydroneopterin  (cytosol)

7. 2-Amino-4-hydroxy-6-(D-erythro-1,2,3-trihydroxypropyl)-7,8- (rxn02504), EC 4.1.2.25
   Dihydroneopterin ⇌ Glycolaldehyde + 6-hydroxymethyl dihydropterin  (cytosol)

8. 2-Amino-4-hydroxy-6-hydroxymethyl-7,8-dihydropteridine:4- (rxn02200), EC 2.5.1.15
   ABEE + 6-hydroxymethyl dihydropterin → H2O + Dihydropteroate  (cytosol)

9. 7,8-dihydropteroate:L-glutamate ligase (ADP-forming) (rxn01603), EC 6.3.2.12, 6.3.2.17
   ATP + L-Glutamate + Dihydropteroate → ADP + Phosphate + H+ + Dihydrofolate  (cytosol)

10. ATP:2-amino-4-hydroxy-6-hydroxymethyl-7,8-dihydropteridine (rxn02503), EC 2.7.6.3
   ATP + 6-hydroxymethyl dihydropterin → AMP + 2-Amino-4-hydroxy-6-hydroxymethyl-7-8-dihydropteridinediphosphate  (cytosol)

11. 2-Amino-4-hydroxy-6-hydroxymethyl-7,8-dihydropteridine- (rxn02201), EC 2.5.1.15
   ABEE + 2-Amino-4-hydroxy-6-hydroxymethyl-7-8-dihydropteridinediphosphate → PPi + Dihydropteroate  (cytosol)

12. Tetrahydrofolate:L-glutamate gamma-ligase (ADP-forming) (rxn00689), EC 6.3.2.17
   ATP + L-Glutamate + Tetrahydrofolate → ADP + Phosphate + H+ + THF-L-glutamate  (cytosol)